MapMan bin: Protein modification > glycosylation > N-linked glycosylation > complex N-glycan maturation > class-II glucosidase II heterodimer
Species: Capsicum annuum
Database: MapMan bin assignment (PLAZA 5.0)
Identifier: 18.1.1.6.2
Parent bin: Protein modification > glycosylation > N-linked glycosylation > complex N-glycan maturation
Child terms with annotated genes: Protein modification > glycosylation > N-linked glycosylation > complex N-glycan maturation > class-II glucosidase II heterodimer > subunit alpha (1); Protein modification > glycosylation > N-linked glycosylation > complex N-glycan maturation > class-II glucosidase II heterodimer > subunit beta (1)

Protein modification > glycosylation > N-linked glycosylation > complex N-glycan maturation > class-II glucosidase II heterodimer > subunit alpha (1):
- CAN.G756.34

Protein modification > glycosylation > N-linked glycosylation > complex N-glycan maturation > class-II glucosidase II heterodimer > subunit beta (1):
- CAN.G484.26
